L-histidine degradation into L-glutamate in Blastocystis hominis

Class: Amino-acid degradation. Proteins placed by automatic annotation (unreviewed entries).

Sub-pathway: N-formimidoyl-L-glutamate from L-histidine
Step 1 of 3: histidine ammonia-lyase (EC 4.3.1.3). Genes: GSBLH_T00005083001 (D8MBP7)
  L-histidine = trans-urocanate + NH4(+) [RHEA:21232]
Step 2 of 3: urocanate hydratase (EC 4.2.1.49). Genes: GSBLH_T00002034001 (D8M1L1), GSBLH_T00004320001 (D8M964)
  4-imidazolone-5-propanoate = trans-urocanate + H2O [RHEA:13101]
Step 3 of 3: imidazolonepropionase (EC 3.5.2.7). Genes: GSBLH_T00000914001 (D8LYF5)
  4-imidazolone-5-propanoate + H2O = N-formimidoyl-L-glutamate [RHEA:23660]

Not placed at a step:
Other members. Genes: GSBLH_T00002244001 (D8M296)
